Phenylalanine, tyrosine and tryptophan biosynthesis - Bifidobacterium eulemuris
KEGG pathway beu00400
Organism: Bifidobacterium eulemuris (Prokaryotes > Bacteria > Actinomycetota > Bifidobacterium)
Projected from a reference pathway through KEGG orthologs, so not all of it need apply to this organism.
Class: Metabolism > Amino acid metabolism

Shikimate pathway, phosphoenolpyruvate + erythrose-4P => chorismate (module M00022, partly present)
Step 1: Phosphoenolpyruvate + D-Erythrose 4-phosphate => 2-Dehydro-3-deoxy-D-arabino-heptonate 7-phosphate. Phosphoenolpyruvate + D-Erythrose 4-phosphate + H2O <=> 2-Dehydro-3-deoxy-D-arabino-heptonate 7-phosphate + Orthophosphate (R01826, EC 2.5.1.54). Catalysed by 3-deoxy-7-phosphoheptulonate synthase: BE0216_05670, BE0216_05675.
Step 2: 2-Dehydro-3-deoxy-D-arabino-heptonate 7-phosphate => 3-Dehydroquinate. 2-Dehydro-3-deoxy-D-arabino-heptonate 7-phosphate <=> 3-Dehydroquinate + Orthophosphate (R03083, EC 4.2.3.4). Catalysed by shikimate kinase / 3-dehydroquinate synthase: BE0216_01090.
Step 3: 3-Dehydroquinate <=> 3-Dehydroshikimate. 3-Dehydroquinate <=> 3-Dehydroshikimate + H2O (R03084, EC 4.2.1.10). Catalysed by 3-dehydroquinate dehydratase II: BE0216_01095.
Step 4: 3-Dehydroshikimate <=> Shikimate. Reaction R02413. No gene is listed for this step.
Step 5: Shikimate => Shikimate 3-phosphate. ATP + Shikimate <=> ADP + Shikimate 3-phosphate (R02412, EC 2.7.1.71). Catalysed by shikimate kinase / 3-dehydroquinate synthase: BE0216_01090.
Step 6: Shikimate 3-phosphate <=> 5-O-(1-Carboxyvinyl)-3-phosphoshikimate. Phosphoenolpyruvate + Shikimate 3-phosphate <=> Orthophosphate + 5-O-(1-Carboxyvinyl)-3-phosphoshikimate (R03460, EC 2.5.1.19). Catalysed by 3-phosphoshikimate 1-carboxyvinyltransferase: aroA (BE0216_02365).
Step 7: 5-O-(1-Carboxyvinyl)-3-phosphoshikimate => Chorismate. 5-O-(1-Carboxyvinyl)-3-phosphoshikimate <=> Chorismate + Orthophosphate (R01714, EC 4.2.3.5). Catalysed by chorismate synthase: aroC (BE0216_01085).

Phenylalanine biosynthesis, chorismate => phenylpyruvate => phenylalanine (module M00024, partly present)
Step 1: Chorismate <=> Prephenate (R01715, EC 5.4.99.5). Catalysed by chorismate mutase: BE0216_06065; chorismate mutase / prephenate dehydratase: BE0216_11545.
Step 2: Prephenate => Phenylpyruvate. Prephenate <=> Phenylpyruvate + H2O + CO2 (R01373, EC 4.2.1.51). Catalysed by chorismate mutase / prephenate dehydratase: BE0216_11545.
Step 3: Phenylpyruvate <=> L-Phenylalanine. L-Phenylalanine + 2-Oxoglutarate <=> Phenylpyruvate + L-Glutamate (R00694, EC 2.6.1.1, 2.6.1.9). Catalysed by aspartate aminotransferase: BE0216_08915; histidinol-phosphate aminotransferase: BE0216_05480, BE0216_11130.

Tyrosine biosynthesis, chorismate => HPP => tyrosine (module M00025, partly present)
Step 1: Chorismate <=> Prephenate. Reaction R01715 (BE0216_06065, BE0216_11545), as in step 1 of module M00024.
Step 2: Prephenate <=> 3-(4-Hydroxyphenyl)pyruvate. Prephenate + NAD+ <=> 3-(4-Hydroxyphenyl)pyruvate + CO2 + NADH + H+ (R01728, EC 1.3.1.12). Catalysed by prephenate dehydrogenase: BE0216_11550.
Step 3: 3-(4-Hydroxyphenyl)pyruvate <=> L-Tyrosine. L-Tyrosine + 2-Oxoglutarate <=> 3-(4-Hydroxyphenyl)pyruvate + L-Glutamate (R00734, EC 2.6.1.1, 2.6.1.9). Catalysed by aspartate aminotransferase: BE0216_08915; histidinol-phosphate aminotransferase: BE0216_05480, BE0216_11130.

Further reactions
* Chorismate => Anthranilate. Chorismate + Ammonia <=> Anthranilate + Pyruvate + H2O (R00985, EC 4.1.3.27). Catalysed by anthranilate synthase component I: BE0216_01950.
* Chorismate => Anthranilate. Chorismate + L-Glutamine <=> Anthranilate + Pyruvate + L-Glutamate (R00986, EC 4.1.3.27). Catalysed by anthranilate synthase component I: BE0216_01950.
* Anthranilate <=> N-(5-Phospho-D-ribosyl)anthranilate. N-(5-Phospho-D-ribosyl)anthranilate + Diphosphate <=> Anthranilate + 5-Phospho-alpha-D-ribose 1-diphosphate (R01073, EC 2.4.2.18). Catalysed by anthranilate phosphoribosyltransferase: trpD (BE0216_11765).
* N-(5-Phospho-D-ribosyl)anthranilate <=> 1-(2-Carboxyphenylamino)-1-deoxy-D-ribulose 5-phosphate (R03509, EC 5.3.1.24). Catalysed by phosphoribosyl isomerase A: priA (BE0216_11150).
* Indoleglycerol phosphate <=> L-Tryptophan. L-Serine + Indoleglycerol phosphate <=> L-Tryptophan + D-Glyceraldehyde 3-phosphate + H2O (R02722, EC 4.2.1.20). Catalysed by tryptophan synthase alpha chain: BE0216_01910; tryptophan synthase beta chain: BE0216_01915.
* L-Arogenate => L-Phenylalanine. L-Arogenate <=> L-Phenylalanine + H2O + CO2 (R00691, EC 4.2.1.51). Catalysed by chorismate mutase / prephenate dehydratase: BE0216_11545.
* Indoleglycerol phosphate <=> Indole. Indoleglycerol phosphate <=> Indole + D-Glyceraldehyde 3-phosphate (R02340, EC 4.2.1.20). Catalysed by tryptophan synthase alpha chain: BE0216_01910; tryptophan synthase beta chain: BE0216_01915.
* Indole => L-Tryptophan. L-Serine + Indole <=> L-Tryptophan + H2O (R00674, EC 4.2.1.20). Catalysed by tryptophan synthase alpha chain: BE0216_01910; tryptophan synthase beta chain: BE0216_01915.
